Urate degradation in Rhizobium subbaraonis

Class: Purine metabolism. Proteins placed by automatic annotation (unreviewed entries).

Sub-pathway: (S)-allantoin from urate
Step 3 of 3: 2-oxo-4-hydroxy-4-carboxy-5-ureidoimidazoline decarboxylase (EC 4.1.1.97). Genes: SAMN05892877_109199 (A0A285UJJ8)
  5-hydroxy-2-oxo-4-ureido-2,5-dihydro-1H-imidazole-5-carboxylate + H(+) = (S)-allantoin + CO2 [RHEA:26301]
